Organism: Amborella trichopoda
Source: MapMan bin assignment (PLAZA 5.0)

Genes assigned to this bin (5):
ATR0205G013, ATR1128G014, ATR1128G049, ATR1128G056, ATR1128G095

MapMan bin: Lipid metabolism > lipid degradation > triacylglycerol lipase activities > diacyl-/triacylglycerol lipase activities > lipase (LIP)
Identifier: 5.7.1.2.2
Parent bin: Lipid metabolism > lipid degradation > triacylglycerol lipase activities > diacyl-/triacylglycerol lipase activities
